EMBL GEMs Novosphingobium malaysiense MUSC 273: Cysteine Metabolism
Organism: Novosphingobium malaysiense MUSC 273
13 reactions and 23 genes.
The model file names no subsystems; reactions are grouped by the subsystem or pathway that their identifiers have in BiGG, VMH, KEGG or MetaCyc, so a group may be only a fragment of its pathway.

1. Alanyl aminopeptidase (cys-gly), EC 3.4.13.18
   Cys-Gly + H2O -> L-Cysteine + Glycine  (cytosol)
   Genes: WP_039280619.1 or WP_039280909.1 or WP_039284357.1 or WP_039284712.1 or WP_082010391.1

2. Cysteine synthase  Thiosulfate, EC 2.5.1.47, 2.5.1.49, 4.2.99.8
   O-Acetyl-L-serine + Reduced thioredoxin + Thiosulfate <-> Acetate + L-Cysteine + H+ + Sulfite + Oxidized thioredoxin  (cytosol)
   Genes: WP_039283236.1

3. Cysteine Desulfhydrase, EC 4.4.1.8
   L-Cysteine + H2O -> Hydrogen sulfide + Ammonium + Pyruvate  (cytosol)
   Genes: WP_082010312.1

4. Cysteine synthase, EC 2.5.1.65
   O-Acetyl-L-serine + Hydrogen sulfide -> Acetate + L-Cysteine + H+  (cytosol)
   Genes: WP_039283236.1 or WP_039283576.1 or WP_039285706.1

5. Cysteine desulfurase
   L-Cysteine -> L-Alanine + Sulfur  (cytosol)
   Genes: WP_039284357.1

6. Cysteine synthase, EC 2.5.1.47, 2.5.1.65
   O-Acetyl-L-serine + Hydrogen sulfide -> Acetate + L-Cysteine  (cytosol)
   Genes: WP_039283236.1

7. Sulfate adenyltransferase, EC 2.7.7.4
   ATP + GTP + H2O + Sulfate -> Adenosine 5'-phosphosulfate + GDP + Phosphate + Diphosphate  (cytosol)
   Genes: WP_039285544.1 or (WP_039280710.1 and WP_039283319.1)

8. Adenylyl-sulfate kinase, EC 2.7.1.25
   Adenosine 5'-phosphosulfate + ATP -> ADP + H+ + 3'-Phosphoadenylyl sulfate  (cytosol)
   Genes: WP_082010348.1

9. Phosphoadenylyl-sulfate reductase (thioredoxin), EC 1.8.4.8
   3'-Phosphoadenylyl sulfate + Reduced thioredoxin -> 2 H+ + Adenosine 3',5'-bisphosphate + Sulfite + Oxidized thioredoxin  (cytosol)
   Genes: WP_039279040.1 or WP_039283508.1

10. 3',5'-bisphosphate nucleotidase, EC 3.1.3.7
   H2O + Adenosine 3',5'-bisphosphate -> AMP + Phosphate  (cytosol)
   Genes: WP_039278425.1 or WP_039280432.1 or WP_039283314.1

11. Phosphoadenylyl-sulfate reductase (glutaredoxin), EC 1.8.4.8
   Glutaredoxin (reduced) + 3'-Phosphoadenylyl sulfate -> Glutaredoxin (oxidized) + 2 H+ + Adenosine 3',5'-bisphosphate + Sulfite  (cytosol)
   Genes: WP_039285928.1

12. Serine O-acetyltransferase, EC 2.3.1.30
   Acetyl-CoA + L-Serine <-> O-Acetyl-L-serine + Coenzyme A  (cytosol)
   Genes: WP_039279865.1 or WP_039284684.1 or WP_052223445.1

13. O-acetyl-L-serine sulfhydrylase, EC 2.5.1.47
   O-Acetyl-L-serine + Thiosulfate -> Acetate + S-Sulfo-L-cysteine  (cytosol)
   Genes: WP_039283236.1 or WP_052223141.1

Genes: WP_082010348.1, WP_039283236.1, WP_039280619.1, WP_039280909.1, WP_039284357.1, WP_039284712.1, WP_082010391.1, WP_039278425.1, WP_039280432.1, WP_039283314.1, WP_082010312.1, WP_039283576.1, WP_039285706.1, WP_039279040.1, WP_039283508.1, WP_039285928.1, WP_039285544.1, WP_039280710.1, WP_039283319.1, WP_039279865.1, WP_039284684.1, WP_052223445.1, WP_052223141.1